Polypeptide chain elongation in Bartonella melophagi K-2C

Class: Protein biosynthesis. Proteins placed by automatic annotation (unreviewed entries).

Other members. Genes: efp (ME3_00346, J0ZTH8)
